Lus10014324.g targets
Linum usitatissimum, PlantRegMap

Method: promoter scan with the factor's binding motif, no further support

Genes with the motif in their promoter (1184):
Lus10000021.g, Lus10000090.g, Lus10000107.g, Lus10000145.g, Lus10000146.g, Lus10000183.g, Lus10000202.g, Lus10000268.g, Lus10000286.g, Lus10000291.g, Lus10000301.g, Lus10000303.g, Lus10000304.g, Lus10000389.g, Lus10000444.g, Lus10000445.g, Lus10000469.g, Lus10000532.g, Lus10000595.g, Lus10000598.g, Lus10000637.g, Lus10000659.g, Lus10000692.g, Lus10000704.g, Lus10000708.g,
Lus10000722.g, Lus10000723.g, Lus10000774.g, Lus10000789.g, Lus10000952.g, Lus10000965.g, Lus10000993.g, Lus10001089.g, Lus10001113.g, Lus10001143.g, Lus10001167.g, Lus10001199.g, Lus10001265.g, Lus10001299.g, Lus10001324.g, Lus10001369.g, Lus10001435.g, Lus10001526.g, Lus10001570.g, Lus10001621.g, Lus10001629.g, Lus10001635.g, Lus10001667.g, Lus10001740.g, Lus10001751.g,
Lus10001797.g, Lus10001832.g, Lus10001852.g, Lus10001880.g, Lus10001892.g, Lus10001935.g, Lus10002024.g, Lus10002025.g, Lus10002068.g, Lus10002099.g, Lus10002140.g, Lus10002188.g, Lus10002189.g, Lus10002242.g, Lus10002307.g, Lus10002335.g, Lus10002356.g, Lus10002372.g, Lus10002384.g, Lus10002394.g, Lus10002395.g, Lus10002407.g, Lus10002486.g, Lus10002523.g, Lus10002561.g,
Lus10002592.g, Lus10002669.g, Lus10002701.g, Lus10002715.g, Lus10002752.g, Lus10002756.g, Lus10002776.g, Lus10002798.g, Lus10002821.g, Lus10002850.g, Lus10002867.g, Lus10002903.g, Lus10002952.g, Lus10003031.g, Lus10003032.g, Lus10003104.g, Lus10003145.g, Lus10003202.g, Lus10003206.g, Lus10003237.g, Lus10003330.g, Lus10003339.g, Lus10003379.g, Lus10003399.g, Lus10003421.g,
Lus10003477.g, Lus10003514.g, Lus10003518.g, Lus10003574.g, Lus10003619.g, Lus10003688.g, Lus10003871.g, Lus10003887.g, Lus10003939.g, Lus10003944.g, Lus10003989.g, Lus10003994.g, Lus10004026.g, Lus10004155.g, Lus10004182.g, Lus10004232.g, Lus10004233.g, Lus10004234.g, Lus10004238.g, Lus10004269.g, Lus10004284.g, Lus10004390.g, Lus10004447.g, Lus10004475.g, Lus10004512.g,
Lus10004536.g, Lus10004548.g, Lus10004549.g, Lus10004593.g, Lus10004598.g, Lus10004617.g, Lus10004621.g, Lus10004670.g, Lus10004712.g, Lus10004740.g, Lus10004742.g, Lus10004743.g, Lus10004812.g, Lus10004814.g, Lus10004826.g, Lus10004866.g, Lus10004878.g, Lus10004946.g, Lus10004954.g, Lus10005044.g, Lus10005066.g, Lus10005069.g, Lus10005189.g, Lus10005207.g, Lus10005218.g,
Lus10005259.g, Lus10005334.g, Lus10005335.g, Lus10005453.g, Lus10005593.g, Lus10005608.g, Lus10005617.g, Lus10005628.g, Lus10005633.g, Lus10005750.g, Lus10005885.g, Lus10005888.g, Lus10005909.g, Lus10005910.g, Lus10005935.g, Lus10005969.g, Lus10006127.g, Lus10006178.g, Lus10006190.g, Lus10006195.g, Lus10006229.g, Lus10006243.g, Lus10006252.g, Lus10006258.g, Lus10006332.g,
Lus10006345.g, Lus10006359.g, Lus10006403.g, Lus10006408.g, Lus10006577.g, Lus10006599.g, Lus10006602.g, Lus10006620.g, Lus10006635.g, Lus10006641.g, Lus10006642.g, Lus10006674.g, Lus10006685.g, Lus10006693.g, Lus10006726.g, Lus10006737.g, Lus10006740.g, Lus10006766.g, Lus10006920.g, Lus10006987.g, Lus10007018.g, Lus10007174.g, Lus10007194.g, Lus10007216.g, Lus10007266.g,
Lus10007267.g, Lus10007313.g, Lus10007314.g, Lus10007315.g, Lus10007419.g, Lus10007431.g, Lus10007533.g, Lus10007544.g, Lus10007603.g, Lus10007703.g, Lus10007744.g, Lus10007745.g, Lus10007769.g, Lus10007790.g, Lus10007791.g, Lus10007801.g, Lus10007804.g, Lus10007805.g, Lus10007888.g, Lus10007904.g, Lus10007905.g, Lus10007938.g, Lus10007945.g, Lus10008086.g, Lus10008087.g,
Lus10008157.g, Lus10008193.g, Lus10008237.g, Lus10008251.g, Lus10008335.g, Lus10008465.g, Lus10008492.g, Lus10008575.g, Lus10008633.g, Lus10008683.g, Lus10008707.g, Lus10008879.g, Lus10008910.g, Lus10008950.g, Lus10008951.g, Lus10008980.g, Lus10009090.g, Lus10009102.g, Lus10009104.g, Lus10009118.g, Lus10009130.g, Lus10009141.g, Lus10009149.g, Lus10009172.g, Lus10009204.g,
Lus10009292.g, Lus10009359.g, Lus10009366.g, Lus10009386.g, Lus10009395.g, Lus10009412.g, Lus10009417.g, Lus10009424.g, Lus10009505.g, Lus10009575.g, Lus10009618.g, Lus10009643.g, Lus10009667.g, Lus10009678.g, Lus10009717.g, Lus10009751.g, Lus10009791.g, Lus10009816.g, Lus10009817.g, Lus10009845.g, Lus10009854.g, Lus10009876.g, Lus10009877.g, Lus10009884.g, Lus10009924.g,
Lus10010013.g, Lus10010082.g, Lus10010096.g, Lus10010103.g, Lus10010121.g, Lus10010136.g, Lus10010148.g, Lus10010200.g, Lus10010224.g, Lus10010274.g, Lus10010276.g, Lus10010277.g, Lus10010293.g, Lus10010297.g, Lus10010330.g, Lus10010341.g, Lus10010391.g, Lus10010395.g, Lus10010469.g, Lus10010474.g, Lus10010509.g, Lus10010510.g, Lus10010569.g, Lus10010614.g, Lus10010662.g,
Lus10010668.g, Lus10010680.g, Lus10010737.g, Lus10010754.g, Lus10010785.g, Lus10010789.g, Lus10010797.g, Lus10010828.g, Lus10010840.g, Lus10010877.g, Lus10010923.g, Lus10010924.g, Lus10010949.g, Lus10010983.g, Lus10010998.g, Lus10010999.g, Lus10011022.g, Lus10011185.g, Lus10011285.g, Lus10011383.g, Lus10011415.g, Lus10011499.g, Lus10011516.g, Lus10011520.g, Lus10011555.g,
Lus10011582.g, Lus10011691.g, Lus10011797.g, Lus10011803.g, Lus10011817.g, Lus10011871.g, Lus10012000.g, Lus10012002.g, Lus10012013.g, Lus10012034.g, Lus10012055.g, Lus10012066.g, Lus10012191.g, Lus10012215.g, Lus10012226.g, Lus10012301.g, Lus10012314.g, Lus10012355.g, Lus10012458.g, Lus10012561.g, Lus10012579.g, Lus10012580.g, Lus10012652.g, Lus10012695.g, Lus10012704.g,
Lus10012789.g, Lus10012808.g, Lus10012833.g, Lus10012865.g, Lus10012883.g, Lus10012922.g, Lus10012962.g, Lus10012985.g, Lus10012999.g, Lus10013001.g, Lus10013034.g, Lus10013035.g, Lus10013048.g, Lus10013049.g, Lus10013053.g, Lus10013119.g, Lus10013166.g, Lus10013206.g, Lus10013207.g, Lus10013257.g, Lus10013297.g, Lus10013310.g, Lus10013435.g, Lus10013479.g, Lus10013515.g,
Lus10013590.g, Lus10013629.g, Lus10013665.g, Lus10013711.g, Lus10013727.g, Lus10013741.g, Lus10013774.g, Lus10013778.g, Lus10013833.g, Lus10013864.g, Lus10013920.g, Lus10013923.g, Lus10013924.g, Lus10013969.g, Lus10014016.g, Lus10014106.g, Lus10014135.g, Lus10014172.g, Lus10014175.g, Lus10014183.g, Lus10014224.g, Lus10014237.g, Lus10014259.g, Lus10014307.g, Lus10014313.g,
Lus10014314.g, Lus10014325.g, Lus10014396.g, Lus10014401.g, Lus10014545.g, Lus10014578.g, Lus10014584.g, Lus10014682.g, Lus10014691.g, Lus10014706.g, Lus10014712.g, Lus10014717.g, Lus10014732.g, Lus10014801.g, Lus10014831.g, Lus10014866.g, Lus10014869.g, Lus10014879.g, Lus10014911.g, Lus10014947.g, Lus10014951.g, Lus10014952.g, Lus10014993.g, Lus10015032.g, Lus10015058.g,
Lus10015070.g, Lus10015078.g, Lus10015104.g, Lus10015191.g, Lus10015324.g, Lus10015384.g, Lus10015394.g, Lus10015450.g, Lus10015462.g, Lus10015504.g, Lus10015571.g, Lus10015701.g, Lus10015745.g, Lus10015746.g, Lus10015761.g, Lus10015763.g, Lus10015771.g, Lus10015834.g, Lus10015933.g, Lus10016029.g, Lus10016037.g, Lus10016110.g, Lus10016112.g, Lus10016125.g, Lus10016127.g,
Lus10016138.g, Lus10016234.g, Lus10016270.g, Lus10016309.g, Lus10016336.g, Lus10016343.g, Lus10016355.g, Lus10016364.g, Lus10016419.g, Lus10016455.g, Lus10016483.g, Lus10016630.g, Lus10016695.g, Lus10016730.g, Lus10016734.g, Lus10016781.g, Lus10016789.g, Lus10016822.g, Lus10016824.g, Lus10016846.g, Lus10016872.g, Lus10016932.g, Lus10016946.g, Lus10016966.g, Lus10016988.g,
Lus10017022.g, Lus10017063.g, Lus10017312.g, Lus10017338.g, Lus10017341.g, Lus10017393.g, Lus10017401.g, Lus10017422.g, Lus10017470.g, Lus10017519.g, Lus10017539.g, Lus10017568.g, Lus10017682.g, Lus10017695.g, Lus10017702.g, Lus10017708.g, Lus10017802.g, Lus10017809.g, Lus10017815.g, Lus10017828.g, Lus10017871.g, Lus10017885.g, Lus10017927.g, Lus10017997.g, Lus10017998.g,
Lus10018049.g, Lus10018067.g, Lus10018068.g, Lus10018342.g, Lus10018390.g, Lus10018417.g, Lus10018423.g, Lus10018428.g, Lus10018484.g, Lus10018488.g, Lus10018503.g, Lus10018528.g, Lus10018541.g, Lus10018583.g, Lus10018586.g, Lus10018598.g, Lus10018602.g, Lus10018603.g, Lus10018608.g, Lus10018621.g, Lus10018631.g, Lus10018636.g, Lus10018663.g, Lus10018676.g, Lus10018677.g,
Lus10018769.g, Lus10018828.g, Lus10018926.g, Lus10019019.g, Lus10019093.g, Lus10019242.g, Lus10019270.g, Lus10019274.g, Lus10019286.g, Lus10019304.g, Lus10019342.g, Lus10019387.g, Lus10019445.g, Lus10019493.g, Lus10019519.g, Lus10019534.g, Lus10019576.g, Lus10019595.g, Lus10019606.g, Lus10019644.g, Lus10019659.g, Lus10019735.g, Lus10019748.g, Lus10019761.g, Lus10019792.g,
Lus10019804.g, Lus10019816.g, Lus10019901.g, Lus10019902.g, Lus10019923.g, Lus10019936.g, Lus10020065.g, Lus10020085.g, Lus10020087.g, Lus10020157.g, Lus10020182.g, Lus10020319.g, Lus10020474.g, Lus10020502.g, Lus10020521.g, Lus10020547.g, Lus10020553.g, Lus10020607.g, Lus10020622.g, Lus10020658.g, Lus10020661.g, Lus10020707.g, Lus10020787.g, Lus10020801.g, Lus10020802.g,
Lus10020878.g, Lus10020928.g, Lus10021032.g, Lus10021033.g, Lus10021062.g, Lus10021151.g, Lus10021160.g, Lus10021166.g, Lus10021173.g, Lus10021174.g, Lus10021180.g, Lus10021196.g, Lus10021309.g, Lus10021345.g, Lus10021380.g, Lus10021401.g, Lus10021434.g, Lus10021437.g, Lus10021438.g, Lus10021484.g, Lus10021485.g, Lus10021495.g, Lus10021512.g, Lus10021518.g, Lus10021551.g,
Lus10021571.g, Lus10021622.g, Lus10021623.g, Lus10021696.g, Lus10021698.g, Lus10021721.g, Lus10021731.g, Lus10021820.g, Lus10021839.g, Lus10022024.g, Lus10022097.g, Lus10022116.g, Lus10022164.g, Lus10022222.g, Lus10022224.g, Lus10022240.g, Lus10022286.g, Lus10022293.g, Lus10022319.g, Lus10022322.g, Lus10022382.g, Lus10022383.g, Lus10022418.g, Lus10022428.g, Lus10022429.g,
Lus10022478.g, Lus10022522.g, Lus10022533.g, Lus10022575.g, Lus10022576.g, Lus10022587.g, Lus10022607.g, Lus10022611.g, Lus10022616.g, Lus10022640.g, Lus10022642.g, Lus10022688.g, Lus10022696.g, Lus10022730.g, Lus10022764.g, Lus10022904.g, Lus10022918.g, Lus10022935.g, Lus10022951.g, Lus10022952.g, Lus10022985.g, Lus10023001.g, Lus10023125.g, Lus10023126.g, Lus10023153.g,
Lus10023160.g, Lus10023164.g, Lus10023181.g, Lus10023198.g, Lus10023209.g, Lus10023286.g, Lus10023317.g, Lus10023319.g, Lus10023380.g, Lus10023395.g, Lus10023439.g, Lus10023462.g, Lus10023489.g, Lus10023499.g, Lus10023509.g, Lus10023531.g, Lus10023562.g, Lus10023634.g, Lus10023761.g, Lus10023819.g, Lus10023820.g, Lus10023896.g, Lus10023967.g, Lus10023989.g, Lus10024174.g,
Lus10024179.g, Lus10024298.g, Lus10024353.g, Lus10024373.g, Lus10024494.g, Lus10024560.g, Lus10024572.g, Lus10024644.g, Lus10024760.g, Lus10024847.g, Lus10024848.g, Lus10024858.g, Lus10024874.g, Lus10024901.g, Lus10024992.g, Lus10025023.g, Lus10025058.g, Lus10025092.g, Lus10025096.g, Lus10025111.g, Lus10025164.g, Lus10025246.g, Lus10025255.g, Lus10025260.g, Lus10025270.g,
Lus10025353.g, Lus10025453.g, Lus10025502.g, Lus10025519.g, Lus10025520.g, Lus10025596.g, Lus10025673.g, Lus10025728.g, Lus10025732.g, Lus10025734.g, Lus10025747.g, Lus10025827.g, Lus10025903.g, Lus10025994.g, Lus10026017.g, Lus10026022.g, Lus10026035.g, Lus10026077.g, Lus10026078.g, Lus10026092.g, Lus10026138.g, Lus10026205.g, Lus10026247.g, Lus10026410.g, Lus10026448.g,
Lus10026489.g, Lus10026493.g, Lus10026547.g, Lus10026694.g, Lus10026698.g, Lus10026735.g, Lus10026736.g, Lus10026880.g, Lus10026881.g, Lus10026886.g, Lus10026897.g, Lus10026907.g, Lus10026986.g, Lus10027089.g, Lus10027151.g, Lus10027201.g, Lus10027256.g, Lus10027299.g, Lus10027365.g, Lus10027397.g, Lus10027398.g, Lus10027436.g, Lus10027456.g, Lus10027457.g, Lus10027478.g,
Lus10027482.g, Lus10027498.g, Lus10027507.g, Lus10027521.g, Lus10027538.g, Lus10027639.g, Lus10027668.g, Lus10027728.g, Lus10027786.g, Lus10027816.g, Lus10027826.g, Lus10027839.g, Lus10027842.g, Lus10027871.g, Lus10027891.g, Lus10027894.g, Lus10027895.g, Lus10027963.g, Lus10028001.g, Lus10028011.g, Lus10028015.g, Lus10028038.g, Lus10028052.g, Lus10028061.g, Lus10028089.g,
Lus10028266.g, Lus10028289.g, Lus10028356.g, Lus10028364.g, Lus10028365.g, Lus10028371.g, Lus10028373.g, Lus10028389.g, Lus10028390.g, Lus10028409.g, Lus10028441.g, Lus10028469.g, Lus10028471.g, Lus10028495.g, Lus10028503.g, Lus10028513.g, Lus10028544.g, Lus10028627.g, Lus10028790.g, Lus10028869.g, Lus10028870.g, Lus10028945.g, Lus10029004.g, Lus10029006.g, Lus10029086.g,
Lus10029099.g, Lus10029113.g, Lus10029114.g, Lus10029126.g, Lus10029127.g, Lus10029144.g, Lus10029262.g, Lus10029263.g, Lus10029426.g, Lus10029448.g, Lus10029512.g, Lus10029513.g, Lus10029545.g, Lus10029585.g, Lus10029601.g, Lus10029614.g, Lus10029635.g, Lus10029656.g, Lus10029657.g, Lus10029678.g, Lus10029692.g, Lus10029708.g, Lus10029805.g, Lus10029810.g, Lus10029834.g,
Lus10029868.g, Lus10029883.g, Lus10029954.g, Lus10029983.g, Lus10029984.g, Lus10030044.g, Lus10030153.g, Lus10030188.g, Lus10030241.g, Lus10030273.g, Lus10030274.g, Lus10030289.g, Lus10030457.g, Lus10030482.g, Lus10030509.g, Lus10030528.g, Lus10030534.g, Lus10030705.g, Lus10030768.g, Lus10030778.g, Lus10030823.g, Lus10030925.g, Lus10030989.g, Lus10031011.g, Lus10031154.g,
Lus10031158.g, Lus10031190.g, Lus10031239.g, Lus10031289.g, Lus10031306.g, Lus10031308.g, Lus10031309.g, Lus10031366.g, Lus10031371.g, Lus10031377.g, Lus10031387.g, Lus10031409.g, Lus10031410.g, Lus10031490.g, Lus10031522.g, Lus10031545.g, Lus10031572.g, Lus10031586.g, Lus10031686.g, Lus10031735.g, Lus10031768.g, Lus10031810.g, Lus10031824.g, Lus10031827.g, Lus10031859.g,
Lus10031865.g, Lus10031873.g, Lus10031876.g, Lus10031877.g, Lus10031899.g, Lus10031953.g, Lus10032009.g, Lus10032060.g, Lus10032061.g, Lus10032083.g, Lus10032100.g, Lus10032108.g, Lus10032113.g, Lus10032121.g, Lus10032127.g, Lus10032142.g, Lus10032173.g, Lus10032204.g, Lus10032228.g, Lus10032332.g, Lus10032348.g, Lus10032430.g, Lus10032514.g, Lus10032523.g, Lus10032529.g,
Lus10032611.g, Lus10032618.g, Lus10032633.g, Lus10032641.g, Lus10032656.g, Lus10032799.g, Lus10032831.g, Lus10032934.g, Lus10032946.g, Lus10033035.g, Lus10033134.g, Lus10033135.g, Lus10033168.g, Lus10033258.g, Lus10033260.g, Lus10033262.g, Lus10033306.g, Lus10033345.g, Lus10033391.g, Lus10033437.g, Lus10033449.g, Lus10033499.g, Lus10033516.g, Lus10033540.g, Lus10033541.g,
Lus10033558.g, Lus10033636.g, Lus10033647.g, Lus10033664.g, Lus10033665.g, Lus10033755.g, Lus10033852.g, Lus10033882.g, Lus10033973.g, Lus10033987.g, Lus10034209.g, Lus10034218.g, Lus10034259.g, Lus10034322.g, Lus10034357.g, Lus10034461.g, Lus10034487.g, Lus10034536.g, Lus10034540.g, Lus10034554.g, Lus10034613.g, Lus10034619.g, Lus10034662.g, Lus10034694.g, Lus10034695.g,
Lus10034699.g, Lus10034786.g, Lus10034911.g, Lus10034965.g, Lus10034984.g, Lus10035006.g, Lus10035016.g, Lus10035042.g, Lus10035044.g, Lus10035051.g, Lus10035073.g, Lus10035076.g, Lus10035089.g, Lus10035148.g, Lus10035226.g, Lus10035227.g, Lus10035291.g, Lus10035295.g, Lus10035342.g, Lus10035350.g, Lus10035351.g, Lus10035360.g, Lus10035386.g, Lus10035409.g, Lus10035446.g,
Lus10035447.g, Lus10035457.g, Lus10035512.g, Lus10035593.g, Lus10035613.g, Lus10035631.g, Lus10035710.g, Lus10035738.g, Lus10035743.g, Lus10035819.g, Lus10035841.g, Lus10035851.g, Lus10035912.g, Lus10035917.g, Lus10035921.g, Lus10035928.g, Lus10035933.g, Lus10035991.g, Lus10036027.g, Lus10036080.g, Lus10036112.g, Lus10036212.g, Lus10036250.g, Lus10036337.g, Lus10036339.g,
Lus10036340.g, Lus10036402.g, Lus10036411.g, Lus10036431.g, Lus10036550.g, Lus10036602.g, Lus10036624.g, Lus10036633.g, Lus10036634.g, Lus10036692.g, Lus10036729.g, Lus10036744.g, Lus10036855.g, Lus10036857.g, Lus10036877.g, Lus10036881.g, Lus10036882.g, Lus10037034.g, Lus10037043.g, Lus10037045.g, Lus10037098.g, Lus10037116.g, Lus10037167.g, Lus10037183.g, Lus10037201.g,
Lus10037322.g, Lus10037340.g, Lus10037370.g, Lus10037459.g, Lus10037487.g, Lus10037618.g, Lus10037619.g, Lus10037650.g, Lus10037702.g, Lus10037719.g, Lus10037751.g, Lus10037759.g, Lus10037781.g, Lus10038072.g, Lus10038089.g, Lus10038121.g, Lus10038171.g, Lus10038182.g, Lus10038279.g, Lus10038339.g, Lus10038355.g, Lus10038399.g, Lus10038485.g, Lus10038490.g, Lus10038519.g,
Lus10038584.g, Lus10038649.g, Lus10038727.g, Lus10038737.g, Lus10038804.g, Lus10038805.g, Lus10038821.g, Lus10038835.g, Lus10038836.g, Lus10038847.g, Lus10038866.g, Lus10038941.g, Lus10038966.g, Lus10039005.g, Lus10039037.g, Lus10039131.g, Lus10039156.g, Lus10039157.g, Lus10039200.g, Lus10039217.g, Lus10039232.g, Lus10039253.g, Lus10039272.g, Lus10039295.g, Lus10039304.g,
Lus10039356.g, Lus10039383.g, Lus10039409.g, Lus10039419.g, Lus10039487.g, Lus10039518.g, Lus10039593.g, Lus10039693.g, Lus10039699.g, Lus10039715.g, Lus10039769.g, Lus10039816.g, Lus10039826.g, Lus10039831.g, Lus10039838.g, Lus10039857.g, Lus10039867.g, Lus10039916.g, Lus10040042.g, Lus10040140.g, Lus10040163.g, Lus10040198.g, Lus10040230.g, Lus10040242.g, Lus10040278.g,
Lus10040318.g, Lus10040337.g, Lus10040370.g, Lus10040378.g, Lus10040380.g, Lus10040391.g, Lus10040398.g, Lus10040417.g, Lus10040448.g, Lus10040464.g, Lus10040481.g, Lus10040510.g, Lus10040515.g, Lus10040528.g, Lus10040562.g, Lus10040643.g, Lus10040644.g, Lus10040684.g, Lus10040736.g, Lus10040830.g, Lus10040863.g, Lus10040901.g, Lus10040906.g, Lus10040960.g, Lus10040982.g,
Lus10041004.g, Lus10041031.g, Lus10041072.g, Lus10041210.g, Lus10041212.g, Lus10041220.g, Lus10041301.g, Lus10041336.g, Lus10041351.g, Lus10041411.g, Lus10041449.g, Lus10041544.g, Lus10041707.g, Lus10041711.g, Lus10041746.g, Lus10041758.g, Lus10041805.g, Lus10041820.g, Lus10041827.g, Lus10041842.g, Lus10041843.g, Lus10041862.g, Lus10041937.g, Lus10041993.g, Lus10041994.g,
Lus10042035.g, Lus10042083.g, Lus10042111.g, Lus10042123.g, Lus10042144.g, Lus10042179.g, Lus10042241.g, Lus10042242.g, Lus10042245.g, Lus10042267.g, Lus10042317.g, Lus10042351.g, Lus10042386.g, Lus10042423.g, Lus10042461.g, Lus10042528.g, Lus10042566.g, Lus10042658.g, Lus10042698.g, Lus10042731.g, Lus10042829.g, Lus10043013.g, Lus10043022.g, Lus10043042.g, Lus10043061.g,
Lus10043130.g, Lus10043139.g, Lus10043210.g, Lus10043222.g, Lus10043245.g, Lus10043378.g, Lus10043383.g, Lus10043455.g, Lus10043476.g
